Cysteine biosynthesis in Aliivibrio fischeri ES114

Genome GCF_000011805.1 (Gammaproteobacteria); 7 of 8 orthologous groups present.

- CysN, Sulfate adenylyltransferase large subunit (COG2895; EC 2.7.7.4): VF_RS01560 (WP_011261125.1, 478 aa)
  sulfate + ATP + H(+) = adenosine 5'-phosphosulfate + diphosphate
- CysC, Adenylylsulfate kinase (COG0529; EC 2.7.1.25): VF_RS01570 (WP_011261127.1, 204 aa)
  adenosine 5'-phosphosulfate + ATP = 3'-phosphoadenylyl sulfate + ADP + H(+)
- CysH, Phosphoadenylyl sulfate (PAPS) reductase (COG0175; EC 1.8.4.8): VF_RS01515 (WP_011261118.1, 253 aa), VF_RS01555 (WP_005417374.1, 302 aa)
  [thioredoxin]-disulfide + sulfite + adenosine 3',5'-bisphosphate + 2 H(+) = [thioredoxin]-dithiol + 3'-phosphoadenylyl sulfate
- CysJ, Sulfite reductase alpha subunit (flavoprotein) (COG0369; EC 1.8.1.2): VF_RS01505 (WP_011261116.1, 604 aa)
  hydrogen sulfide + 3 NADP(+) + 3 H2O = sulfite + 3 NADPH + 4 H(+)
- CysI, Sulfite reductase beta subunit (hemoprotein) (COG0155; EC 1.8.1.2): VF_RS01510 (WP_011261117.1, 576 aa)
  hydrogen sulfide + 3 NADP(+) + 3 H2O = sulfite + 3 NADPH + 4 H(+)
- CysE, Serine acetyltransferase (COG1045; EC 2.3.1.30): VF_RS00710 (WP_011261004.1, 214 aa), VF_RS12210 (WP_005421201.1, 273 aa)
  L-serine + acetyl-CoA = O-acetyl-L-serine + CoA
- CysK, Cysteine synthase (COG0031; EC 2.5.1.47): VF_RS08160 (WP_011262149.1, 354 aa), VF_RS09820 (WP_011262386.1, 322 aa)
  O-acetyl-L-serine + hydrogen sulfide = L-cysteine + acetate
Not found in this genome: MET3 (COG2046)
